Pathway: Biotin metabolism - Candidatus Purcelliella pentastirinorum
KEGG pathway ppet00780
Organism: Candidatus Purcelliella pentastirinorum (Prokaryotes > Bacteria > Enterobacteria > Purcelliella)
The steps and any description are KEGG's general ones. This genome's genes are matched to them by orthology.
Class: Metabolism > Metabolism of cofactors and vitamins

Biotin (vitamin H or vitamin B7) is the essential cofactor of biotin-dependent carboxylases, such as pyruvate carboxylase and acetyl-CoA carboxylase. Mammals cannot synthesize biotin, while in bacteria, fungi, and plants it is synthesized from pimelate thioester through different pathways. In E. coli and many organisms, pimelate thioester is derived from malonyl-ACP. The pathway starts with the methylation to malonyl-ACP methyl ester, followed by the fatty acid chain elongation cycle to form pimeloyl-ACP methyl ester, which is then demethylated to form pimeloyl-ACP. Pimeloyl-ACP is converted to biotin through the final four steps in the biotin bicyclic ring assembly, which are conserved among biotin-producing organisms. In B. subtilis, biotin is derived from pimeloyl-ACP formed by oxidative cleavage of long-chain acyl-ACPs. Some bacteria synthesize biotin from pimeloyl-CoA derived from pimelate. Biotin is covalently attached to biotin-dependent carboxylase by biotin protein ligase, also known as holocarboxylase synthase in mammals, to form an active holocarboxylase. After degradation of the biotinylated carboxylase into biocytin, it is further degraded by biotinidase to release free biotin, which is recycled in holocarboxylase synthesis. Biotin is catabolized by beta-oxidation of the valeric acid side chain or oxidation of sulfur in the heterocyclic ring.

Pimeloyl-ACP biosynthesis, BioC-BioH pathway, malonyl-ACP => pimeloyl-ACP (module M00572, partly present):
(1) Malonyl-[acyl-carrier protein] => Malonyl-[acp] methyl ester. Reaction R09543. No gene is listed for this step.
(2) Malonyl-[acp] methyl ester => 3-Ketoglutaryl-[acp] methyl ester. Malonyl-[acp] methyl ester + Malonyl-[acyl-carrier protein] <=> 3-Ketoglutaryl-[acp] methyl ester + CO2 + Acyl-carrier protein (R10115, EC 2.3.1.179, 2.3.1.41). Catalysed by 3-oxoacyl-[acyl-carrier-protein] synthase I: C9I82_302; 3-oxoacyl-[acyl-carrier-protein] synthase II: C9I82_144.
(3) 3-Ketoglutaryl-[acp] methyl ester => 3-Hydroxyglutaryl-[acp] methyl ester. 3-Ketoglutaryl-[acp] methyl ester + NADPH + H+ <=> 3-Hydroxyglutaryl-[acp] methyl ester + NADP+ (R10116, EC 1.1.1.100). Catalysed by 3-oxoacyl-[acyl-carrier protein] reductase: C9I82_142.
(4) 3-Hydroxyglutaryl-[acp] methyl ester => Enoylglutaryl-[acp] methyl ester. 3-Hydroxyglutaryl-[acp] methyl ester <=> Enoylglutaryl-[acp] methyl ester + H2O (R10117, EC 4.2.1.59). Catalysed by 3-hydroxyacyl-[acyl-carrier-protein] dehydratase: C9I82_066.
(5) Enoylglutaryl-[acp] methyl ester => Glutaryl-[acp] methyl ester. Enoylglutaryl-[acp] methyl ester + NADPH + H+ <=> Glutaryl-[acp] methyl ester + NADP+ (R10118, EC 1.3.1.10). Catalysed by enoyl-[acyl-carrier protein] reductase I: C9I82_362.
(6) Glutaryl-[acp] methyl ester => 3-Ketopimeloyl-[acp] methyl ester. Glutaryl-[acp] methyl ester + Malonyl-[acyl-carrier protein] <=> 3-Ketopimeloyl-[acp] methyl ester + CO2 + Acyl-carrier protein (R10119, EC 2.3.1.179, 2.3.1.41). Catalysed by 3-oxoacyl-[acyl-carrier-protein] synthase I: C9I82_302; 3-oxoacyl-[acyl-carrier-protein] synthase II: C9I82_144.
(7) 3-Ketopimeloyl-[acp] methyl ester => 3-Hydroxypimeloyl-[acp] methyl ester. 3-Ketopimeloyl-[acp] methyl ester + NADPH + H+ <=> 3-Hydroxypimeloyl-[acp] methyl ester + NADP+ (R10120, EC 1.1.1.100). Catalysed by 3-oxoacyl-[acyl-carrier protein] reductase: C9I82_142.
(8) 3-Hydroxypimeloyl-[acp] methyl ester => Enoylpimeloyl-[acp] methyl ester. 3-Hydroxypimeloyl-[acp] methyl ester <=> Enoylpimeloyl-[acp] methyl ester + H2O (R10121, EC 4.2.1.59). Catalysed by 3-hydroxyacyl-[acyl-carrier-protein] dehydratase: C9I82_066.
(9) Enoylpimeloyl-[acp] methyl ester => Pimeloyl-[acyl-carrier protein] methyl ester. Enoylpimeloyl-[acp] methyl ester + NADPH + H+ <=> Pimeloyl-[acyl-carrier protein] methyl ester + NADP+ (R10122, EC 1.3.1.10). Catalysed by enoyl-[acyl-carrier protein] reductase I: C9I82_362.
(10) Pimeloyl-[acyl-carrier protein] methyl ester => Pimeloyl-[acyl-carrier protein]. Reaction R09725. No gene is listed for this step.

Further reactions:
  Dethiobiotin => Biotin. Dethiobiotin + Sulfur donor + 2 S-Adenosyl-L-methionine + 2 e- + 2 H+ <=> Biotin + 2 L-Methionine + 2 5'-Deoxyadenosine (R01078, EC 2.8.1.6). Catalysed by biotin synthase: C9I82_303.
  Biotin => Biotinyl-5'-AMP. ATP + Biotin <=> Diphosphate + Biotinyl-5'-AMP (R01074, EC 6.3.4.15). Catalysed by BirA family transcriptional regulator, biotin operon repressor / biotin---[acetyl-CoA-carboxylase] ligase: C9I82_339.
  Biotinyl-5'-AMP => Holo-[carboxylase]. Biotinyl-5'-AMP + Apo-[carboxylase] <=> AMP + Holo-[carboxylase] (R05145, EC 6.3.4.15). Catalysed by BirA family transcriptional regulator, biotin operon repressor / biotin---[acetyl-CoA-carboxylase] ligase: C9I82_339.
